L-methionine biosynthesis via salvage pathway in Trypanosoma rangeli

Class: Amino-acid biosynthesis. Proteins placed by automatic annotation (unreviewed entries).

Sub-pathway: L-methionine from S-methyl-5-thio-alpha-D-ribose 1-phosphate
Step 1 of 6: S-methyl-5-thioribose-1-phosphate isomerase (EC 5.3.1.23). Genes: TraAM80_06063 (A0A3R7RI50)
  5-(methylsulfanyl)-alpha-D-ribose 1-phosphate = 5-(methylsulfanyl)-D-ribulose 1-phosphate [RHEA:19989]
